Organism: Helianthus annuus
Source: MapMan bin assignment (PLAZA 5.0)

Genes assigned to this bin (3):
- HanXRQChr14g0447961
- HanXRQChr15g0489851
- HanXRQChr15g0464911

MapMan bin: Multi-process regulation > RAM (Regulation of Ace2 and Morphogenesis) signalling > scaffold component (FRY)
Identifier: 27.12.5
Parent bin: Multi-process regulation > RAM (Regulation of Ace2 and Morphogenesis) signalling
